# Arginine and proline metabolism - Citrobacter youngae
KEGG pathway cyo00330
Organism: Citrobacter youngae (Prokaryotes > Bacteria > Enterobacteria > Citrobacter)
The steps and any description are KEGG's general ones. This genome's genes are matched to them by orthology.
Class: Metabolism > Amino acid metabolism

## GABA biosynthesis, prokaryotes, putrescine => GABA (module M00136, complete in this genome)
Step 1: Putrescine => gamma-L-Glutamylputrescine. ATP + L-Glutamate + Putrescine <=> ADP + Orthophosphate + gamma-L-Glutamylputrescine (R07414, EC 6.3.1.11). Catalysed by gamma-glutamylputrescine synthase: CD187_18785.
Step 2: gamma-L-Glutamylputrescine => gamma-Glutamyl-gamma-aminobutyraldehyde. gamma-L-Glutamylputrescine + H2O + Oxygen <=> gamma-Glutamyl-gamma-aminobutyraldehyde + Ammonia + Hydrogen peroxide (R07415, EC 1.4.3.-). Catalysed by gamma-glutamylputrescine oxidase: CD187_18805.
Step 3: gamma-Glutamyl-gamma-aminobutyraldehyde => 4-(L-gamma-Glutamylamino)butanoate. gamma-Glutamyl-gamma-aminobutyraldehyde + NAD+ + H2O <=> 4-(L-gamma-Glutamylamino)butanoate + NADH + H+ (R07417, EC 1.2.1.99). Catalysed by 4-(gamma-glutamylamino)butanal dehydrogenase: CD187_18800. Alternatively: gamma-Glutamyl-gamma-aminobutyraldehyde + NADP+ + H2O <=> 4-(L-gamma-Glutamylamino)butanoate + NADPH + H+ (R07418, EC 1.2.1.99). Catalysed by 4-(gamma-glutamylamino)butanal dehydrogenase: CD187_18800.
Step 4: 4-(L-gamma-Glutamylamino)butanoate => 4-Aminobutanoate. 4-(L-gamma-Glutamylamino)butanoate + H2O <=> 4-Aminobutanoate + L-Glutamate (R07419, EC 3.5.1.94). Catalysed by gamma-glutamyl-gamma-aminobutyrate hydrolase: CD187_18790.

## Arginine succinyltransferase pathway, arginine => glutamate (module M00879, complete in this genome)
Step 1: L-Arginine => N2-Succinyl-L-arginine. Succinyl-CoA + L-Arginine <=> CoA + N2-Succinyl-L-arginine (R00832, EC 2.3.1.109). Catalysed by arginine N-succinyltransferase: CD187_13625.
Step 2: N2-Succinyl-L-arginine => N2-Succinyl-L-ornithine. N2-Succinyl-L-arginine + 2 H2O <=> N2-Succinyl-L-ornithine + CO2 + 2 Ammonia (R04189, EC 3.5.3.23). Catalysed by succinylarginine dihydrolase: astB (CD187_13615).
Step 3: N2-Succinyl-L-ornithine => N-Succinyl-L-glutamate 5-semialdehyde. N2-Succinyl-L-ornithine + 2-Oxoglutarate <=> N-Succinyl-L-glutamate 5-semialdehyde + L-Glutamate (R04217, EC 2.6.1.81). Catalysed by succinylornithine aminotransferase: CD187_13630.
Step 4: N-Succinyl-L-glutamate 5-semialdehyde => N-Succinyl-L-glutamate. N-Succinyl-L-glutamate 5-semialdehyde + NAD+ + H2O <=> N-Succinyl-L-glutamate + NADH + H+ (R05049, EC 1.2.1.71). Catalysed by succinylglutamic semialdehyde dehydrogenase: astD (CD187_13620).
Step 5: N-Succinyl-L-glutamate => L-Glutamate. N-Succinyl-L-glutamate + H2O <=> L-Glutamate + Succinate (R00411, EC 3.5.1.96). Catalysed by succinylglutamate desuccinylase: astE (CD187_13610).

## Proline biosynthesis, glutamate => proline (module M00015, complete in this genome)
Step 1: L-Glutamate => L-Glutamyl 5-phosphate. ATP + L-Glutamate <=> ADP + L-Glutamyl 5-phosphate (R00239, EC 2.7.2.11). Catalysed by glutamate 5-kinase: CD187_19270.
Step 2: L-Glutamyl 5-phosphate => L-Glutamate 5-semialdehyde. L-Glutamate 5-semialdehyde + Orthophosphate + NADP+ <=> L-Glutamyl 5-phosphate + NADPH + H+ (R03313, EC 1.2.1.41). Catalysed by glutamate-5-semialdehyde dehydrogenase: proA (CD187_19265).
Step 3: L-Glutamate 5-semialdehyde <=> (S)-1-Pyrroline-5-carboxylate. L-Glutamate 5-semialdehyde <=> (S)-1-Pyrroline-5-carboxylate + H2O (R03314). Non-enzymatic.
Step 4: (S)-1-Pyrroline-5-carboxylate <=> L-Proline. L-Proline + NADP+ <=> (S)-1-Pyrroline-5-carboxylate + NADPH + H+ (R01251, EC 1.5.1.2). Catalysed by pyrroline-5-carboxylate reductase: CD187_18430.

## Proline degradation, proline => glutamate (module M00970, complete in this genome)
Step 1: L-Proline => (S)-1-Pyrroline-5-carboxylate. L-Proline + Quinone <=> (S)-1-Pyrroline-5-carboxylate + Hydroquinone (R01253, EC 1.5.5.2). Catalysed by RHH-type transcriptional regulator, proline utilization regulon repressor / proline dehydrogenase / delta 1-pyrroline-5-carboxylate dehydrogenase: putA (CD187_14820).
Step 2: (S)-1-Pyrroline-5-carboxylate <=> L-Glutamate 5-semialdehyde. L-Glutamate 5-semialdehyde <=> (S)-1-Pyrroline-5-carboxylate + H2O (R03314). Non-enzymatic.
Step 3: L-Glutamate 5-semialdehyde => L-Glutamate. L-Glutamate 5-semialdehyde + NADP+ + H2O <=> L-Glutamate + NADPH + H+ (R13148, EC 1.2.1.88). Catalysed by RHH-type transcriptional regulator, proline utilization regulon repressor / proline dehydrogenase / delta 1-pyrroline-5-carboxylate dehydrogenase: putA.

## Polyamine biosynthesis, arginine => agmatine => putrescine => spermidine (module M00133, partly present)
Step 1: L-Arginine => Agmatine. L-Arginine <=> Agmatine + CO2 (R00566, EC 4.1.1.19). Catalysed by arginine decarboxylase: CD187_21925; arginine decarboxylase: CD187_04130.
Step 2: Agmatine => Putrescine. Agmatine + H2O <=> Putrescine + Urea (R01157, EC 3.5.3.11). Catalysed by agmatinase: speB (CD187_04140).
Step 3: New starting compound: S-Adenosyl-L-methionine => S-Adenosylmethioninamine. Reaction R00178. No gene is listed for this step.
Step 4: S-Adenosylmethioninamine + Putrescine => Spermidine. Reaction R01920. No gene is listed for this step.

## Further reactions
- (S)-1-Pyrroline-5-carboxylate <=> L-Proline. L-Proline + NAD+ <=> (S)-1-Pyrroline-5-carboxylate + NADH + H+ (R01248, EC 1.5.1.2). Catalysed by pyrroline-5-carboxylate reductase: CD187_18430.
- L-Ornithine => Putrescine. L-Ornithine <=> Putrescine + CO2 (R00670, EC 4.1.1.17). Catalysed by ornithine decarboxylase: CD187_03980.
- Agmatine => N-Carbamoylputrescine. Agmatine + H2O <=> N-Carbamoylputrescine + Ammonia (R01416, EC 3.5.3.12). Catalysed by agmatine deiminase: CD187_18770.
- 4-Aminobutyraldehyde => 4-Aminobutanoate. 4-Aminobutyraldehyde + NAD+ + H2O <=> 4-Aminobutanoate + NADH + H+ (R02549, EC 1.2.1.19). Catalysed by aminobutyraldehyde dehydrogenase: patD (CD187_11530).
- Putrescine => N-Acetylputrescine. Acetyl-CoA + Putrescine <=> CoA + N-Acetylputrescine (R01154, EC 2.3.1.57). Catalysed by diamine N-acetyltransferase: CD187_12385.
- Putrescine => 4-Aminobutyraldehyde. Putrescine + 2-Oxoglutarate <=> 4-Aminobutyraldehyde + L-Glutamate (R01155, EC 2.6.1.82). Catalysed by putrescine aminotransferase: ygjG (CD187_03150).
- Spermidine => 4-Aminobutyraldehyde. Spermidine + Oxygen + H2O <=> 1,3-Diaminopropane + 4-Aminobutyraldehyde + Hydrogen peroxide (R01914, EC 1.5.99.6). Catalysed by spermidine dehydrogenase: CD187_13100.
- Spermidine => 4-Aminobutyraldehyde. Spermidine + Acceptor + H2O <=> 1,3-Diaminopropane + 4-Aminobutyraldehyde + Reduced acceptor (R01915, EC 1.5.99.6). Catalysed by spermidine dehydrogenase: CD187_13100.
- Creatinine => N-Methylhydantoin. Creatinine + H2O <=> N-Methylhydantoin + Ammonia (R02922, EC 3.5.4.21). Catalysed by cytosine/creatinine deaminase: CD187_02470.
- L-Glutamate 5-semialdehyde => L-Glutamate. L-Glutamate 5-semialdehyde + NAD+ + H2O <=> L-Glutamate + NADH + H+ (R00245, EC 1.2.1.88). Catalysed by RHH-type transcriptional regulator, proline utilization regulon repressor / proline dehydrogenase / delta 1-pyrroline-5-carboxylate dehydrogenase: putA.
- (S)-1-Pyrroline-5-carboxylate => L-Glutamate. (S)-1-Pyrroline-5-carboxylate + NAD+ + 2 H2O <=> L-Glutamate + NADH + H+ (R00707, EC 1.2.1.88). Catalysed by RHH-type transcriptional regulator, proline utilization regulon repressor / proline dehydrogenase / delta 1-pyrroline-5-carboxylate dehydrogenase: putA.
- L-1-Pyrroline-3-hydroxy-5-carboxylate => Hydroxyproline. Hydroxyproline + NAD+ <=> L-1-Pyrroline-3-hydroxy-5-carboxylate + NADH + H+ (R03291, EC 1.5.1.2). Catalysed by pyrroline-5-carboxylate reductase: CD187_18430.
- L-1-Pyrroline-3-hydroxy-5-carboxylate => Hydroxyproline. Hydroxyproline + NADP+ <=> L-1-Pyrroline-3-hydroxy-5-carboxylate + NADPH + H+ (R03293, EC 1.5.1.2). Catalysed by pyrroline-5-carboxylate reductase: CD187_18430.
- L-4-Hydroxyglutamate semialdehyde => L-erythro-4-Hydroxyglutamate. L-erythro-4-Hydroxyglutamate + NADH + H+ <=> L-4-Hydroxyglutamate semialdehyde + NAD+ + H2O (R05051, EC 1.2.1.88). Catalysed by RHH-type transcriptional regulator, proline utilization regulon repressor / proline dehydrogenase / delta 1-pyrroline-5-carboxylate dehydrogenase: putA.
- L-erythro-4-Hydroxyglutamate => (4R)-4-Hydroxy-2-oxoglutarate. L-erythro-4-Hydroxyglutamate + 2-Oxoglutarate <=> (4R)-4-Hydroxy-2-oxoglutarate + L-Glutamate (R05052, EC 2.6.1.1). Catalysed by aspartate aminotransferase: CD187_15170.
- L-1-Pyrroline-3-hydroxy-5-carboxylate => L-erythro-4-Hydroxyglutamate. L-1-Pyrroline-3-hydroxy-5-carboxylate + NAD+ + 2 H2O <=> L-erythro-4-Hydroxyglutamate + NADH + H+ (R04444, EC 1.2.1.88). Catalysed by RHH-type transcriptional regulator, proline utilization regulon repressor / proline dehydrogenase / delta 1-pyrroline-5-carboxylate dehydrogenase: putA.
- L-1-Pyrroline-3-hydroxy-5-carboxylate => L-erythro-4-Hydroxyglutamate. L-1-Pyrroline-3-hydroxy-5-carboxylate + NADP+ + 2 H2O <=> L-erythro-4-Hydroxyglutamate + NADPH + H+ (R04445, EC 1.2.1.88). Catalysed by RHH-type transcriptional regulator, proline utilization regulon repressor / proline dehydrogenase / delta 1-pyrroline-5-carboxylate dehydrogenase: putA.

## Compounds on the reference map, across all species
Peptide; S-Adenosyl-L-methionine; Pyruvate; L-Glutamate; Glyoxylate; L-Arginine; L-Ornithine; Urea; Putrescine; L-Proline; Agmatine; Sarcosine; p-Coumaroyl-CoA; Creatine; Spermidine; 4-Aminobutanoate; Feruloyl-CoA; 5-Aminopentanoate; N-Carbamoylputrescine; L-Aspartate 4-semialdehyde; Nitric oxide; 4-Aminobutyraldehyde; Guanidinoacetate; Spermine; D-Proline; Creatinine; Homocarnosine; 1,3-Diaminopropane; 4-Guanidinobutanoate; N-Carbamoylsarcosine; 5-Amino-2-oxopentanoic acid; S-Adenosylmethioninamine; Hydroxyproline; L-Glutamate 5-semialdehyde; N-Acetyl-L-glutamate 5-semialdehyde; Nopaline; Phosphocreatine; N-Methylhydantoin; 4-Guanidinobutanal; N-Acetylputrescine; 4-Acetamidobutanoate; 4-Guanidinobutanamide; Phosphoguanidinoacetate; L-Glutamyl 5-phosphate; N2-Succinyl-L-arginine; Norspermidine; N2-Succinyl-L-ornithine; 1-Pyrroline-2-carboxylate; 5-Guanidino-2-oxopentanoate; (S)-1-Pyrroline-5-carboxylate; Octopine; L-1-Pyrroline-3-hydroxy-5-carboxylate; trans-3-Hydroxy-L-proline; N-Succinyl-L-glutamate; N-Succinyl-L-glutamate 5-semialdehyde; N(omega)-Hydroxyarginine; N4-Acetylaminobutanal; L-4-Hydroxyglutamate semialdehyde; L-Arginine phosphate; (4R)-4-Hydroxy-2-oxoglutarate; L-erythro-4-Hydroxyglutamate; Feruloylputrescine; gamma-L-Glutamylputrescine; gamma-Glutamyl-gamma-aminobutyraldehyde; 4-(L-gamma-Glutamylamino)butanoate; Carboxyspermidine; Carboxynorspermidine; p-Coumaroylputrescine; cis-3-Hydroxy-L-proline

## Modules complete in this genome
- GABA biosynthesis, prokaryotes, putrescine => GABA (M00136)
- Proline biosynthesis, glutamate => proline (M00015)
- Arginine succinyltransferase pathway, arginine => glutamate (M00879)
- Proline degradation, proline => glutamate (M00970)

## Related pathways
- Citrate cycle (TCA cycle); Arginine biosynthesis; Alanine, aspartate and glutamate metabolism; Glycine, serine and threonine metabolism; Cysteine and methionine metabolism; Lysine degradation; beta-Alanine metabolism; D-Amino acid metabolism; Glutathione metabolism; Glyoxylate and dicarboxylate metabolism; Butanoate metabolism; Pantothenate and CoA biosynthesis
